MapMan bin: Protein modification > phosphorylation > TKL protein kinase superfamily > MLK protein kinase families
Species: Punica granatum
Database: MapMan bin assignment (PLAZA 5.0)
Identifier: 18.4.1.31
Parent bin: Protein modification > phosphorylation > TKL protein kinase superfamily
Child terms with annotated genes: Protein modification > phosphorylation > TKL protein kinase superfamily > MLK protein kinase families > protein kinase (MLK-I) (2); Protein modification > phosphorylation > TKL protein kinase superfamily > MLK protein kinase families > protein kinase (MLK-II) (2); Protein modification > phosphorylation > TKL protein kinase superfamily > MLK protein kinase families > protein kinase (MLK-PP2C) (1)

Protein modification > phosphorylation > TKL protein kinase superfamily > MLK protein kinase families > protein kinase (MLK-I) (2):
PGR031G0781, PGR031G1338

Protein modification > phosphorylation > TKL protein kinase superfamily > MLK protein kinase families > protein kinase (MLK-II) (2):
- PGR044G1101
- PGR031G2915

Protein modification > phosphorylation > TKL protein kinase superfamily > MLK protein kinase families > protein kinase (MLK-PP2C) (1):
PGR142G0562
